IMP biosynthesis via de novo pathway in Thiobaca trueperi

Class: Purine metabolism. Proteins placed by automatic annotation (unreviewed entries).

Sub-pathway: IMP from 5-formamido-1-(5-phospho-D-ribosyl)imidazole-4-carboxamide
Step 1 of 1: IMP cyclohydrolase (EC 3.5.4.10); phosphoribosylaminoimidazolecarboxamide formyltransferase (EC 2.1.2.3). Genes: purH (EDC35_10374, A0A4R3N209)
  IMP + H2O = 5-formamido-1-(5-phospho-D-ribosyl)imidazole-4-carboxamide [RHEA:18445]
  (6R)-10-formyltetrahydrofolate + 5-amino-1-(5-phospho-beta-D-ribosyl)imidazole-4-carboxamide = 5-formamido-1-(5-phospho-D-ribosyl)imidazole-4-carboxamide + (6S)-5,6,7,8-tetrahydrofolate [RHEA:22192]

Sub-pathway: N(1)-(5-phospho-D-ribosyl)glycinamide from 5-phospho-alpha-D-ribose 1-diphosphate
Step 1 of 2: amidophosphoribosyltransferase (EC 2.4.2.14). Genes: purF (EDC35_107125, A0A4R3MVL4)
  5-phospho-beta-D-ribosylamine + L-glutamate + diphosphate = 5-phospho-alpha-D-ribose 1-diphosphate + L-glutamine + H2O [RHEA:14905]
Step 2 of 2: phosphoribosylamine--glycine ligase (EC 6.3.4.13). Genes: purD (EDC35_10372, A0A4R3MZV4)
  5-phospho-beta-D-ribosylamine + glycine + ATP = N(1)-(5-phospho-beta-D-ribosyl)glycinamide + ADP + phosphate + H(+) [RHEA:17453]

Sub-pathway: N(2)-formyl-N(1)-(5-phospho-D-ribosyl)glycinamide from N(1)-(5-phospho-D-ribosyl)glycinamide (10-formyl THF route)
Step 1 of 1: phosphoribosylglycinamide formyltransferase 1 (EC 2.1.2.2). Genes: purN (EDC35_11617, A0A4R3MQ99)
  N(1)-(5-phospho-beta-D-ribosyl)glycinamide + (6R)-10-formyltetrahydrofolate = N(2)-formyl-N(1)-(5-phospho-beta-D-ribosyl)glycinamide + (6S)-5,6,7,8-tetrahydrofolate + H(+) [RHEA:15053]

Sub-pathway: 5-amino-1-(5-phospho-D-ribosyl)imidazole from N(2)-formyl-N(1)-(5-phospho-D-ribosyl)glycinamide
Step 1 of 2: phosphoribosylformylglycinamidine synthase (EC 6.3.5.3). Genes: purL (EDC35_102105, A0A4R3N233)
  N(2)-formyl-N(1)-(5-phospho-beta-D-ribosyl)glycinamide + L-glutamine + ATP + H2O = 2-formamido-N(1)-(5-O-phospho-beta-D-ribosyl)acetamidine + L-glutamate + ADP + phosphate + H(+) [RHEA:17129]
Step 2 of 2: phosphoribosylformylglycinamidine cyclo-ligase (EC 6.3.3.1). Genes: purM (EDC35_11618, A0A4R3MR67)
  2-formamido-N(1)-(5-O-phospho-beta-D-ribosyl)acetamidine + ATP = 5-amino-1-(5-phospho-beta-D-ribosyl)imidazole + ADP + phosphate + H(+) [RHEA:23032]

Sub-pathway: 5-amino-1-(5-phospho-D-ribosyl)imidazole-4-carboxylate from 5-amino-1-(5-phospho-D-ribosyl)imidazole (N5-CAIR route)
Step 1 of 2: 5-(carboxyamino)imidazole ribonucleotide synthase (EC 6.3.4.18). Genes: purK (EDC35_108170, A0A4R3MXS9)
  5-amino-1-(5-phospho-beta-D-ribosyl)imidazole + hydrogencarbonate + ATP = 5-carboxyamino-1-(5-phospho-D-ribosyl)imidazole + ADP + phosphate + 2 H(+) [RHEA:19317]
Step 2 of 2: 5-(carboxyamino)imidazole ribonucleotide mutase (EC 5.4.99.18). Genes: purE (EDC35_108171, A0A4R3MTD5)
  5-carboxyamino-1-(5-phospho-D-ribosyl)imidazole + H(+) = 5-amino-1-(5-phospho-D-ribosyl)imidazole-4-carboxylate [RHEA:13193]

Sub-pathway: 5-amino-1-(5-phospho-D-ribosyl)imidazole-4-carboxamide from 5-amino-1-(5-phospho-D-ribosyl)imidazole-4-carboxylate
Step 1 of 2: phosphoribosylaminoimidazolesuccinocarboxamide synthase (EC 6.3.2.6). Genes: purC (EDC35_103436, A0A4R3N261)
  5-amino-1-(5-phospho-D-ribosyl)imidazole-4-carboxylate + L-aspartate + ATP = (2S)-2-[5-amino-1-(5-phospho-beta-D-ribosyl)imidazole-4-carboxamido]succinate + ADP + phosphate + 2 H(+) [RHEA:22628]
Step 2 of 2: adenylosuccinate lyase (EC 4.3.2.2). Genes: EDC35_102440 (A0A4R3N7N0)
  N(6)-(1,2-dicarboxyethyl)-AMP = fumarate + AMP [RHEA:16853]
  (2S)-2-[5-amino-1-(5-phospho-beta-D-ribosyl)imidazole-4-carboxamido]succinate = 5-amino-1-(5-phospho-beta-D-ribosyl)imidazole-4-carboxamide + fumarate [RHEA:23920]
